NAD(+) biosynthesis in Desulfosporosinus orientis DSM 765

Class: Cofactor biosynthesis. Proteins placed by automatic annotation (unreviewed entries).

Sub-pathway: iminoaspartate from L-aspartate (oxidase route)
Step 1 of 1: L-aspartate oxidase (EC 1.4.3.16). Genes: Desor_0088 (G7W4X4)
  L-aspartate + O2 = iminosuccinate + H2O2 [RHEA:25876]

Sub-pathway: nicotinate D-ribonucleotide from nicotinate
Step 1 of 1: nicotinate phosphoribosyltransferase (EC 6.3.4.21). Genes: Desor_0298 (G7WA18)
  5-phospho-alpha-D-ribose 1-diphosphate + nicotinate + ATP + H2O = nicotinate beta-D-ribonucleotide + ADP + phosphate + diphosphate [RHEA:36163]

Sub-pathway: quinolinate from iminoaspartate
Step 1 of 1: quinolinate synthase (EC 2.5.1.72). Genes: nadA (Desor_0087, G7W4X3)
  iminosuccinate + dihydroxyacetone phosphate = quinolinate + phosphate + 2 H2O + H(+) [RHEA:25888]

Sub-pathway: nicotinate D-ribonucleotide from quinolinate
Step 1 of 1: nicotinate-nucleotide diphosphorylase (carboxylating) (EC 2.4.2.19). Genes: Desor_0089 (G7W4X5)
  nicotinate beta-D-ribonucleotide + CO2 + diphosphate = quinolinate + 5-phospho-alpha-D-ribose 1-diphosphate + 2 H(+) [RHEA:12733]

Sub-pathway: deamido-NAD(+) from nicotinate D-ribonucleotide
Step 1 of 1: nicotinate-nucleotide adenylyltransferase (EC 2.7.7.18). Genes: nadD (Desor_5043, G7WJJ9)
  nicotinate beta-D-ribonucleotide + ATP + H(+) = deamido-NAD(+) + diphosphate [RHEA:22860]

Sub-pathway: NAD(+) from deamido-NAD(+) (ammonia route)
Step 1 of 1: NAD(+) synthase (EC 6.3.1.5). Genes: nadE (Desor_0299, G7WA19)
  deamido-NAD(+) + NH4(+) + ATP = AMP + diphosphate + NAD(+) + H(+) [RHEA:21188]

Not placed at a step:
Other members. Genes: Desor_1678 (G7WEY9)
